superpathay of heme b biosynthesis from glutamate

Organism: Citrus sinensis
Source: SweetorangeCyc enzyme list, placed on PMN pathways by enzyme name (computationally predicted pathway/genome database)

Steps:
[tetrapyrrole biosynthesis I (from glutamate)]
1. a tRNAglu + L-glutamate + ATP => an L-glutamyl-[tRNAGlu] + diphosphate + AMP (EC 6.1.1.17; GLURS-RXN)
   no enzyme is linked to this step in the database
2. an L-glutamyl-[tRNAGlu] + NADPH + H+ => (S)-4-amino-5-oxopentanoate + NADP+ + a tRNAglu (EC 1.2.1.70; GLUTRNAREDUCT-RXN)
   enzyme: glutamyl-tRNA reductase, encoded by ORANGE1.1G010322M.G
3. (S)-4-amino-5-oxopentanoate => 5-aminolevulinate (EC 5.4.3.8; GSAAMINOTRANS-RXN)
   enzyme: glutamate-1-semialdehyde aminotransferase, encoded by ORANGE1.1G011856M.G
4. 2 5-aminolevulinate => H+ + 2 H2O + porphobilinogen (EC 4.2.1.24; PORPHOBILSYNTH-RXN)
   enzyme: porphobilinogen synthase, encoded by ORANGE1.1G013861M.G
5. 4 porphobilinogen + H2O => preuroporphyrinogen + 4 ammonium (EC 2.5.1.61; OHMETHYLBILANESYN-RXN)
   enzyme: hydroxymethylbilane synthase, encoded by ORANGE1.1G038122M.G, ORANGE1.1G020472M.G
6. preuroporphyrinogen => uroporphyrinogen-III + H2O (EC 4.2.1.75; UROGENIIISYN-RXN)
   enzyme: uroporphyrinogen-III synthase, encoded by ORANGE1.1G022128M.G
[heme b biosynthesis I (aerobic)]
7. uroporphyrinogen-III + 4 H+ => coproporphyrinogen III + 4 CO2 (EC 4.1.1.37; UROGENDECARBOX-RXN)
   enzyme: uroporphyrinogen decarboxylase, encoded by ORANGE1.1G015201M.G, ORANGE1.1G016596M.G
8. coproporphyrinogen III + dioxygen + 2 H+ => protoporphyrinogen IX + 2 CO2 + 2 H2O (EC 1.3.3.3; RXN0-1461)
   enzyme: coproporphyrinogen III oxidase, encoded by ORANGE1.1G014082M.G
9. protoporphyrinogen IX + 3 dioxygen => protoporphyrin IX + 3 hydrogen peroxide (EC 1.3.3.4; PROTOPORGENOXI-RXN)
   enzyme: protoporphyrinogen oxidase, encoded by ORANGE1.1G014922M.G, ORANGE1.1G042352M.G, ORANGE1.1G013082M.G
10. protoporphyrin IX + Fe2+ => protoheme + 2 H+ (EC 4.98.1.1; PROTOHEMEFERROCHELAT-RXN; location: periplasm (sensu Gram-negative Bacteria), cytosol)
   enzyme: ferrochelatase, encoded by ORANGE1.1G009474M.G, ORANGE1.1G011874M.G

Genes (14): ORANGE1.1G010322M.G, ORANGE1.1G011856M.G, ORANGE1.1G013861M.G, ORANGE1.1G038122M.G, ORANGE1.1G020472M.G, ORANGE1.1G022128M.G, ORANGE1.1G015201M.G, ORANGE1.1G016596M.G, ORANGE1.1G014082M.G, ORANGE1.1G014922M.G, ORANGE1.1G042352M.G, ORANGE1.1G013082M.G, ORANGE1.1G009474M.G, ORANGE1.1G011874M.G

Identifier: PWY-5918
Pathway class: Heme b Biosynthesis
Sub-pathways: heme b biosynthesis I (aerobic); tetrapyrrole biosynthesis I (from glutamate)
Linked pathways: L-glutamate -> L-glutamate Biosynthesis
Evidence in the reference record: computational

Summary (from the reference record of this pathway):
Heme (protoheme, heme b) is an iron-containing prosthetic group found in many essential proteins including cytochromes and heme-containing globins. In addition to its role in oxidative metabolism, heme also functions as a regulatory molecule in transcription, translation, protein targeting, protein stability, and cellular differentiation. Heme is a porphyrin member of the cyclic tetrapyrroles. Even though it is biosynthesized as protoheme, different derivatives of protoheme can be formed that differ in modifications to the porphyrin ring, including how it is bound to the protein, such as heme o, heme a, heme c, and heme d. The protoheme biosynthetic pathway shown here is found in some bacteria (including Escherichia coli), archaea, and plants. In these organisms the tetrapyrrole biosynthesis pathway starts with glutamate (see above and tetrapyrrole biosynthesis I (from glutamate)). In many other organisms, including animals, fungi, apicomplexan protozoa (such as the malaria parasite Plasmodium falciparum [PMID 15144063]), and members of the α-proteobacteria, the tetrapyrrole biosynthesis pathway starts with glycine and succinyl-CoA. Both the glycine and glutamate pathways are present in the chloroplast-containing Euglena gracilis (reviewed in [PMID 13680202, 15576047, 12051904, 16093570]).
